RNA biosynthesis > transcriptional regulation > bZIP  transcription factor superfamily > TGA transcription factor activity > transcription factor (TGA)
Pisum sativum, MapMan bin assignment (PLAZA 5.0)

Identifier: 15.5.4.4.1
Parent bin: RNA biosynthesis > transcriptional regulation > bZIP  transcription factor superfamily > TGA transcription factor activity

Genes assigned to this bin (12):
- Psat5g135880
- Psat2g076800
- Psat4g145320
- Psat7g188240
- Psat0s1113g0040
- Psat2g078040
- Psat5g088000
- Psat7g051680
- Psat5g257080
- Psat3g079000
- Psat6g121080
- Psat6g229520
